EMBL GEMs Sphingomonas hengshuiensis WHSC 8: Energy Metabolism
Organism: Sphingomonas hengshuiensis WHSC 8
4 reactions and 5 genes.
The model file names no subsystems; reactions are grouped by the subsystem or pathway that their identifiers have in BiGG, VMH, KEGG or MetaCyc, so a group may be only a fragment of its pathway.

reaction | equation | compartment | EC | gene rule | PMID
NADFADOR: NAD:FAD oxidoreductase | FADH2 + 2 NAD+ + Ferredoxin (reduced form 4:2) <-> FAD + 2 NADH + Ferredoxin (oxidized form 4:2) | cytosol | - | WP_044333038.1 and WP_044333039.1 | -
SUCD3: Succinate dehydrogenase cytochrome b | FADH2 + Ubiquinone -> FAD + Ubiquinol | cytosol | - | WP_044330047.1 | -
CYTBCYTC: Cytochrome b Cytochrome c electron transfer | Ferrocytochrome c C42H53FeN8O6S2 + Ferricytochrome c <-> Ferricytochrome b + Ferrocytochrome C | cytosol | - | WP_044334818.1 | -
CYTBMQOR2pp: Cytochrome b Menaquinone oxidoreductase | Menaquinol 8 [cytosol] + 2 Ferricytochrome b [cytosol] -> Menaquinone 8 [cytosol] + 2 H+ [periplasm] + 2 Ferrocytochrome c C42H53FeN8O6S2 [cytosol] | several | - | WP_044333969.1 | -

Genes: WP_044334818.1, WP_044333969.1, WP_044333038.1, WP_044333039.1, WP_044330047.1